CDP-diacylglycerol biosynthesis II

Organism: Zea mays Oh7B
Source: MaizeGDB_E2P2_Oh7B E2P2 pathway table (computationally predicted pathway/genome database)

Identifier: PWY0-1319
Pathway class: CDP-diacylglycerol Biosynthesis
Part of: phosphatidylglycerol biosynthesis I (plastidic)
Linked pathways: glycerone phosphate -> glycolysis I (from glucose 6-phosphate); a CDP-diacylglycerol -> cardiolipin biosynthesis I -> phosphatidylserine and phosphatidylethanolamine biosynthesis I
Evidence in the reference record: experimental

Summary (from the reference record of this pathway):
This pathway occurs in the plastid. It supplies CDP-diacylglycerol for phosphatidylglycerol biosynthesis. Plastid envelop and thylakoid membranes are predominated by glycolipids. Phosphatidylglycerol is the the only phospholipid found in chloroplast thylakoids, and is critical for the structural and functional integrity of the thylakoid membranes. Note that this pathway is different from CDP-diacylglycerol biosynthesis I. For the two acyl transfer reactions, the acyl donors are acyl-ACP, not acyl-CoA. In this pathway, phosphatidylglycerol is assembled de novo from the newly synthesized fatty acids (acyl-ACPs) within the plastid. It is also referred as the prokaryotic pathway. In Arabidopsis, this pathway accounts for about 85% of phosphatidylglycerol in the plastid.

Reactions in order:
1. glycerone phosphate + NAD(P)H + H+ => sn-glycerol 3-phosphate + NAD(P)+ (EC 1.1.1.94; GLYC3PDEHYDROGBIOSYN-RXN)
   no enzyme is linked to this step in the database
2. an acyl-[acyl-carrier protein] + sn-glycerol 3-phosphate => a 2-lysophosphatidate + a soluble [acyl-carrier protein] (EC 2.3.1.15; RXN-10462)
   enzyme: glycerol-3-phosphate 1-O-acyltransferase, encoded by Zm00038ab005550, Zm00038ab025690, Zm00038ab049710, Zm00038ab057940, Zm00038ab065150, Zm00038ab118460, Zm00038ab130260, Zm00038ab139680, Zm00038ab150200, Zm00038ab162430, Zm00038ab175850, Zm00038ab229100, Zm00038ab296280, Zm00038ab330970, Zm00038ab355900, Zm00038ab359480, Zm00038ab367310, Zm00038ab413120
3. a 2-lysophosphatidate + an acyl-[acyl-carrier protein] => a phosphatidate + a soluble [acyl-carrier protein] (EC 2.3.1.51; 1-ACYLGLYCEROL-3-P-ACYLTRANSFER-RXN)
   enzyme: 1-acylglycerol-3-phosphate O-acyltransferase, encoded by Zm00038ab105150, Zm00038ab117750, Zm00038ab154110, Zm00038ab169050, Zm00038ab225020, Zm00038ab298710
4. CTP + a phosphatidate + H+ => a CDP-diacylglycerol + diphosphate (EC 2.7.7.41; CDPDIGLYSYN-RXN)
   enzyme: phosphatidate cytidylyltransferase, encoded by Zm00038ab100440, Zm00038ab153550, Zm00038ab155410, Zm00038ab204890, Zm00038ab212270, Zm00038ab235290, Zm00038ab283180, Zm00038ab379220

Genes (32): Zm00038ab005550, Zm00038ab025690, Zm00038ab049710, Zm00038ab057940, Zm00038ab065150, Zm00038ab118460, Zm00038ab130260, Zm00038ab139680, Zm00038ab150200, Zm00038ab162430, Zm00038ab175850, Zm00038ab229100, Zm00038ab296280, Zm00038ab330970, Zm00038ab355900, Zm00038ab359480, Zm00038ab367310, Zm00038ab413120, Zm00038ab105150, Zm00038ab117750, Zm00038ab154110, Zm00038ab169050, Zm00038ab225020, Zm00038ab298710, Zm00038ab100440, Zm00038ab153550, Zm00038ab155410, Zm00038ab204890, Zm00038ab212270, Zm00038ab235290, Zm00038ab283180, Zm00038ab379220
